Organism: Pachysolen tannophilus NRRL Y-2460. Proteins placed by automatic annotation (unreviewed entries).

Member: succinate-semialdehyde dehydrogenase (NAD(+)) (EC 1.2.1.24); succinate-semialdehyde dehydrogenase [NAD(P)(+)] (EC 1.2.1.16); succinate-semialdehyde dehydrogenase (NADP(+)) (EC 1.2.1.79). Genes: PACTADRAFT_50769 (A0A1E4TT51)
  succinate semialdehyde + NAD(+) + H2O = succinate + NADH + 2 H(+) [RHEA:13217]
  succinate semialdehyde + NADP(+) + H2O = succinate + NADPH + 2 H(+) [RHEA:13213]

Pathway: 4-aminobutanoate degradation (amino-acid degradation) in Pachysolen tannophilus NRRL Y-2460.
